DUMP biosynthesis in Cricetibacter osteomyelitidis

Class: Pyrimidine metabolism. Proteins placed by automatic annotation (unreviewed entries).

Sub-pathway: dUMP from dCTP (dUTP route)
Step 1 of 2: dCTP deaminase (EC 3.5.4.13). Genes: dcd (EDC44_11121, A0A4R2T170)
  dCTP + H2O + H(+) = dUTP + NH4(+) [RHEA:22680]
Step 2 of 2: dUTP diphosphatase (EC 3.6.1.23). Genes: dut (EDC44_10410, A0A4R2T0T1)
  dUTP + H2O = dUMP + diphosphate + H(+) [RHEA:10248]
